Purine metabolism in Metallosphaera cuprina Ar-4
Subsystem of KBase model GCF_000204925.1, a genome-scale metabolic model of Metallosphaera cuprina Ar-4. It holds 35 reactions and 25 genes.
The model file names no subsystems; reactions are grouped by the subsystem or pathway that their identifiers have in BiGG, VMH, KEGG or MetaCyc, so a group may be only a fragment of its pathway.

- Phosphate + Inosine <-> HYXN + Ribose 1-phosphate in the cytosol. inosine:phosphate alpha-D-ribosyltransferase (EC 2.4.2.1, 2.4.2.15), encoded by MCUP_RS03370.
- H2O + Inosine <-> D-Ribose + HYXN in the cytosol. Inosine ribohydrolase (EC 3.2.2.1, 3.2.2.2, 3.2.2.8), encoded by MCUP_RS05790 and MCUP_RS05545.
- H2O + Adenosine <-> D-Ribose + Adenine in the cytosol. Adenosine ribohydrolase (EC 3.2.2.1, 3.2.2.7, 3.2.2.8), encoded by MCUP_RS05790 and MCUP_RS05545.
- H2O + Xanthosine <-> D-Ribose + XAN in the cytosol. Xanthosine ribohydrolase (EC 3.2.2.1, 3.2.2.8), encoded by MCUP_RS05790 and MCUP_RS05545.
- H2O + Guanosine <-> D-Ribose + Guanine in the cytosol. Guanosine ribohydrolase (EC 3.2.2.1, 3.2.2.8), encoded by MCUP_RS05790 and MCUP_RS05545.
- Phosphate + Guanosine <-> Guanine + Ribose 1-phosphate in the cytosol. guanosine:phosphate alpha-D-ribosyltransferase (EC 2.4.2.1, 2.4.2.15), encoded by MCUP_RS03370.
- PPi + H+ + GMP <-> PRPP + Guanine in the cytosol. GMP:diphosphate 5-phospho-alpha-D-ribosyltransferase (EC 2.4.2.22, 2.4.2.7, 2.4.2.8), encoded by MCUP_RS07120 and MCUP_RS05890.
- H2O + L-Glutamine + PRPP -> PPi + L-Glutamate + H+ + 5-Phosphoribosylamine in the cytosol. 5-phosphoribosylamine:diphosphate phospho-alpha-D-ribosyltransferase (glutamate-amidating) (EC 2.4.2.14), encoded by MCUP_RS01555 and purF [MCUP_RS01560].
- ATP + Glycine + 5-Phosphoribosylamine -> ADP + Phosphate + H+ + GAR in the cytosol. 5-Phospho-D-ribosylamine:glycine ligase (ADP-forming) (EC 6.3.4.13), encoded by purD [MCUP_RS01550].
- PRPP + XAN -> PPi + H+ + XMP in the cytosol. XMP:pyrophosphate phosphoribosyltransferase (EC 2.4.2.22, 2.4.2.8), encoded by MCUP_RS07120 and MCUP_RS05890.
- Phosphate + Deoxyguanosine <-> Guanine + deoxyribose-1-phosphate in the cytosol. Deoxyguanosine:orthophosphate ribosyltransferase (EC 2.4.2.1, 2.4.2.4), encoded by MCUP_RS03370.
- Phosphate + Deoxyadenosine <-> Adenine + deoxyribose-1-phosphate in the cytosol. Deoxyadenosine:orthophosphate ribosyltransferase (EC 2.4.2.1), encoded by MCUP_RS03370.
- Phosphate + Adenosine <-> Adenine + Ribose 1-phosphate in the cytosol. Adenosine:phosphate alpha-D-ribosyltransferase (EC 2.4.2.1), encoded by MCUP_RS03370.
- Phosphate + Xanthosine <-> XAN + Ribose 1-phosphate in the cytosol. Xanthosine:orthophosphate ribosyltransferase (EC 2.4.2.-, 2.4.2.1), encoded by MCUP_RS03370.
- Phosphate + Deoxyinosine <-> HYXN + deoxyribose-1-phosphate in the cytosol. Deoxyinosine:orthophosphate ribosyltransferase (EC 2.4.2.1, 2.4.2.4), encoded by MCUP_RS03370.
- H+ + 5'-Phosphoribosyl-4-carboxy-5-aminoimidazole -> CO2 + AIR in the cytosol. 1-(5-Phospho-D-ribosyl)-5-amino-4-imidazolecarboxylate carboxy-lyase (EC 4.1.1.21), encoded by (purE [MCUP_RS03990] and MCUP_RS03985) or MCUP_RS03985 or purE [MCUP_RS03990].
- ATP + 5'-Phosphoribosylformylglycinamidine <-> ADP + Phosphate + H+ + AIR in the cytosol. 2-(Formamido)-N1-(5-phosphoribosyl)acetamidine cyclo-ligase (ADP-forming) (EC 6.3.3.1), encoded by purM [MCUP_RS01545].
- 5-Hydroxy-2-oxo-4-ureido-2,5-dihydro-1H-imidazole-5-carboxylate -> CO2 + (R)-Allantoin in the cytosol. rxn04457, no gene assigned.
- ATP + GDP <-> ADP + GTP in the cytosol. ATP:GDP phosphotransferase (EC 2.7.4.6), encoded by ndk [MCUP_RS00155].
- GTP + L-Aspartate + IMP -> Phosphate + GDP + 2 H+ + Adenylosuccinate in the cytosol. IMP:L-aspartate ligase (GDP-forming) (EC 6.3.4.4), encoded by MCUP_RS00080.
- Adenylosuccinate <-> AMP + Fumarate in the cytosol. N6-(1,2-dicarboxyethyl)AMP AMP-lyase (fumarate-forming) (EC 4.3.2.2), encoded by purB [MCUP_RS00095].
- SAICAR <-> H+ + Fumarate + AICAR in the cytosol. 1-(5'-Phosphoribosyl)-5-amino-4-(N-succinocarboxamide)-imidazole AMP-lyase (EC 4.3.2.2), encoded by purB [MCUP_RS00095].
- ATP + Formate + AICAR -> ADP + Phosphate + FAICAR in the cytosol. 5-formaminoimidazole-4-carboxamide-1-beta-D-ribofuranosyl 5'-monophosphate synthetase (EC 6.3.4.-, 6.3.4.23), no gene assigned.
- H2O + IMP <-> FAICAR in the cytosol. IMP 1,2-hydrolase (decyclizing) (EC 2.1.2.3, 3.5.4.10), encoded by MCUP_RS00090.
- ATP + L-Aspartate + 5'-Phosphoribosyl-4-carboxy-5-aminoimidazole -> ADP + Phosphate + H+ + SAICAR in the cytosol. 1-(5-Phosphoribosyl)-5-amino-4-carboxyimidazole:L-aspartate ligase (ADP-forming) (EC 6.3.2.6), encoded by MCUP_RS01580.
- ATP + IDP <-> ADP + ITP in the cytosol. ATP:IDP phosphotransferase (EC 2.7.4.6), encoded by ndk [MCUP_RS00155].
- ATP + dGDP <-> ADP + dGTP in the cytosol. ATP:dGDP phosphotransferase (EC 2.7.4.6), encoded by ndk [MCUP_RS00155].
- H2O + ADPribose -> AMP + 2 H+ + ribose-5-phosphate in the cytosol. ADPribose ribophosphohydrolase (EC 3.6.1.-, 3.6.1.13, 3.6.1.21), encoded by MCUP_RS01080 and MCUP_RS06425.
- ATP -> PPi + H+ + cAMP in the cytosol. ATP diphosphate-lyase (cyclizing; 3',5'-cyclic-AMP-forming) (EC 4.6.1.1), encoded by cyaB [MCUP_RS00030] or cyaB [MCUP_RS00030].
- H2O + 2 H+ + Urea -> CO2 + 2 NH3 in the cytosol. Urea amidohydrolase (EC 3.5.1.5), encoded by (MCUP_RS04610 and ureC [MCUP_RS04605]) or ureG [MCUP_RS04595].
- H2O + ATP + L-Glutamine + N-Formyl-GAR -> ADP + Phosphate + L-Glutamate + H+ + 5'-Phosphoribosylformylglycinamidine in the cytosol. 5'-Phosphoribosylformylglycinamide:L-glutamine amido-ligase (ADP-forming) (EC 6.3.5.3), encoded by purL [MCUP_RS01565] and purQ [MCUP_RS01570] and purS [MCUP_RS01575].
- ATP + dADP <-> ADP + dATP in the cytosol. ATP:dADP phosphotransferase (EC 2.7.4.6), encoded by ndk [MCUP_RS00155].
- GTP + trdrd -> H2O + dGTP + trdox in the cytosol. 2'-Deoxyguanosine 5'-triphosphate:oxydized-thioredoxin 2'-oxidoreductase (EC 1.17.4.2), no gene assigned.
- ATP + trdrd -> H2O + dATP + trdox in the cytosol. 2'-Deoxyadenosine 5'-triphosphate:oxydized-thioredoxin 2'-oxidoreductase (EC 1.17.4.2), no gene assigned.
- NADP + NH3 + IMP -> NADPH + 2 H+ + GMP in the cytosol. inosine-5'-phosphate:NADP+ oxidoreductase (aminating) (EC 1.6.6.8, 1.7.1.7), no gene assigned.

Genes: MCUP_RS03370, purB, purE, MCUP_RS03985, MCUP_RS05790, MCUP_RS05545, MCUP_RS01555, purF, ndk, MCUP_RS00080, MCUP_RS07120, MCUP_RS05890, MCUP_RS01580, MCUP_RS00090, MCUP_RS01080, MCUP_RS06425, purD, cyaB, MCUP_RS04610, ureC, ureG, purM, purL, purQ, purS